Pathway: Degradation of flavonoids - Methanocella paludicola
KEGG pathway mpd00946
Organism: Methanocella paludicola (Prokaryotes > Archaea > Methanobacteriota > Methanocella)
Genes are placed on KEGG's reference pathway by orthology. The organism may not use every step.
Class: Metabolism > Biosynthesis of other secondary metabolites

## Reactions
Daidzin => Daidzein. Daidzin + H2O <=> Daidzein + beta-D-Glucose (R13051, EC 3.2.1.21). Catalysed by beta-glucosidase: MCP_1311.
Genistin => Genistein. Genistin + H2O <=> Genistein + beta-D-Glucose (R13052, EC 3.2.1.21). Catalysed by beta-glucosidase: MCP_1311.
Isoquercitrin => Quercetin. Isoquercitrin + H2O <=> Quercetin + beta-D-Glucose (R13065, EC 3.2.1.21). Catalysed by beta-glucosidase: MCP_1311.
Naringenin 7-O-beta-D-glucoside => Naringenin. Naringenin 7-O-beta-D-glucoside + H2O <=> Naringenin + beta-D-Glucose (R13081, EC 3.2.1.21). Catalysed by beta-glucosidase: MCP_1311.
